Organism: Anabas testudineus. Proteins placed by automatic annotation (unreviewed entries).

Sub-pathway: selenocysteinyl-tRNA(Sec) from L-seryl-tRNA(Sec) (archaeal/eukaryal route)
Step 2 of 2: O-phospho-L-seryl-tRNA(Sec):L-selenocysteinyl-tRNA synthase (EC 2.9.1.2). Genes: SEPSECS (A0A3Q1K1R4)
  O-phospho-L-seryl-tRNA(Sec) + selenophosphate + H2O = L-selenocysteinyl-tRNA(Sec) + 2 phosphate [RHEA:25041]

Pathway: selenocysteinyl-tRNA(Sec) biosynthesis (aminoacyl-trna biosynthesis) in Anabas testudineus.
